MapMan bin: Protein biosynthesis > ribosome biogenesis > large ribosomal subunit (LSU) > LSU processome > 60S ribosomal subunit cytoplasmic maturation > ribosome assembly GTPase (LSG1)
Species: Quercus lobata
Database: MapMan bin assignment (PLAZA 5.0)
Identifier: 17.1.2.2.3.1
Parent bin: Protein biosynthesis > ribosome biogenesis > large ribosomal subunit (LSU) > LSU processome > 60S ribosomal subunit cytoplasmic maturation

Genes assigned to this bin (1):
- QL01p019440
